Acetyl-CoA biosynthesis in Mobiluncus porci

Class: Metabolic intermediate biosynthesis. Proteins placed by automatic annotation (unreviewed entries).

Sub-pathway: acetyl-CoA from acetate
Step 1 of 2: acetate kinase (EC 2.7.2.1). Genes: ackA (FYJ63_04705, A0A7K0K3C0)
  acetate + ATP = acetyl phosphate + ADP [RHEA:11352]
